Pathway: beta-Lactam resistance - Enterobacter asburiae L1
KEGG pathway eau01501
Organism: Enterobacter asburiae L1 (Prokaryotes > Bacteria > Enterobacteria > Enterobacter)
Derived from the reference map by orthology, which does not show that the pathway is active here.
Class: Human Diseases > Drug resistance: antimicrobial

## Interactions and regulation (reference wiring, genes placed by orthology)
Key: -> activation, -| inhibition, => induced expression, =| repressed expression, --- binding, -+- dissociation, ..> indirect effect, -/- lost interaction, ... state change.
UDPMurNAc(oyl-L-Ala-D-gamma-Glu-L-Lys-D-Ala-D-Ala) -| DI57_16550 [ampR]
DI57_11145 [ompF] -> beta-Lactam antibiotics
beta-Lactam antibiotics -| mrcA; DI57_12625 [mrdA]; DI57_05720 [ftsI]/DI57_14955 [ftsI]; the complex of DI57_13060 [acrB] group (DI57_13060 [acrB], DI57_13500 [acrB], DI57_18220 [acrB], DI57_06605 [adeB]) + DI57_13065 [acrA]/DI57_13495 [acrA]/DI57_18215 [acrA] + DI57_00290 [tolC] group (DI57_00290 [tolC], DI57_04235 [oprM], DI57_08210 [oprM], DI57_14070 [oprM], DI57_18225 [oprM])
beta-Lactam antibiotics -> ampG; oppB group (oppB, oppD, DI57_06355 [oppA], DI57_06785 [oppA], DI57_10930 [oppA], DI57_06365 [oppC], DI57_06375 [oppF]) (indirect effect)
oppB group -> DI57_10245 [nagZ] (indirect effect)
ampG -> DI57_10245 [nagZ] (indirect effect)
DI57_10245 [nagZ] -| DI57_16550 [ampR] (indirect effect)
DI57_03920 [ompC] -> beta-Lactam antibiotics
DI57_06625 [adeS] -> DI57_06605 [adeB] (indirect effect)
DI57_16555 [blaACT_MIR] -| beta-Lactam antibiotics
DI57_06620 [adeR] -> DI57_06605 [adeB] (indirect effect)

## Genes
DI57_11145: porin [K09476]
DI57_03920: membrane protein [K09475]
ampG (DI57_13695): muropeptide transporter [K08218]
DI57_10245: beta-hexosaminidase [K01207; EC 3.2.1.52]
DI57_16550: LysR family transcriptional regulator [K17850]
DI57_06355: peptide ABC transporter substrate-binding protein [K15580]
DI57_06785: peptide ABC transporter substrate-binding protein [K15580]
DI57_10930: peptide ABC transporter substrate-binding protein [K15580]
oppB (DI57_06360): oligopeptide transporter permease [K15581]
DI57_06365: peptide ABC transporter permease [K15582]
oppD (DI57_06370): oligopeptide transporter ATP-binding component [K15583]
DI57_06375: peptide ABC transporter ATP-binding protein [K10823]
DI57_13065: RND transporter MFP subunit [K03585]
DI57_13495: multidrug transporter [K03585]
DI57_18215: acriflavine resistance protein E [K03585]
DI57_13060: multidrug RND transporter [K18138]
DI57_13500: multidrug transporter [K18138]
DI57_18220: multidrug transporter [K18138]
DI57_04235: multidrug resistance outer membrane protein MdtQ [K18139]
DI57_08210: transporter [K18139]
DI57_14070: hypothetical protein [K18139]
DI57_18225: multidrug transporter [K18139]
DI57_06625: histidine kinase [K18143; EC 2.7.13.3]
DI57_06620: chemotaxis protein CheY [K18144]
DI57_06605: acriflavine resistance protein B [K18146]
DI57_00290: membrane protein [K12340]
mrcA (DI57_20150): penicillin-binding protein 1A [K05366; EC 2.4.99.28, 3.4.16.4]
DI57_12625: penicillin-binding protein 2 [K05515; EC 3.4.16.4]
DI57_05720: peptidoglycan synthase [K03587; EC 3.4.16.4]
DI57_14955: cell division protein FtsI [K03587; EC 3.4.16.4]
DI57_16555: beta-lactamase [K19215; EC 3.5.2.6]
